Organism: Beta vulgaris subsp. vulgaris
Source: MapMan bin assignment (MapMan store resource 534)

Bifunctional dehydrogenase and glyoxylate reductase (2):
bv5_119210_yggc, bv7_170530_ztcp

MapMan bin: Amino acid metabolism > amino acid degradation > gamma-aminobutyrate (GABA) > gamma-hydroxybutyrate formation
Identifier: 4.6.2.3
Parent bin: Amino acid metabolism > amino acid degradation > gamma-aminobutyrate (GABA)
Child terms with annotated genes: Amino acid metabolism > amino acid degradation > gamma-aminobutyrate (GABA) > gamma-hydroxybutyrate formation > bifunctional gamma-hydroxybutyrate dehydrogenase and glyoxylate reductase (2)
